One subsystem of Gut microbiome atlas model msp_0384, a genome-scale metabolic model of unclassified Clostridiales 5 (metagenomic species pangenome msp_0384): 32 reactions.
The model file names no subsystems; reactions are grouped by the subsystem or pathway that their identifiers have in BiGG, VMH, KEGG or MetaCyc, so a group may be only a fragment of its pathway.

1. serine O-acetyltransferase, EC 2.3.1.30
   Acetyl-CoA + L-Serine -> CoA + O-Acetyl-L-serine  (cytosol)

2. O3-Acetyl-L-serine acetate-lyase (adding hydrogen sulfide), EC 2.5.1.47, 2.5.1.65, 4.2.99.8
   H2S + O-Acetyl-L-serine -> Acetate + H+ + L-Cysteine  (cytosol)

3. O-Acetyl-L-homoserine succinate-lyase (adding cysteine), EC 2.5.1.49, 4.2.99.9
   L-Cysteine + O-Acetyl-L-homoserine <-> Acetate + Cystathionine  (cytosol)

4. L-Cysteine L-homocysteine-lyase (deaminating), EC 4.1.99.1, 4.4.1.1, 4.4.1.8
   H2O + L-Cysteine -> NH3 + Pyruvate + H2S  (cytosol)

5. L-Cystine Lysteine-lyase (deaminating), EC 4.4.1.1, 4.4.1.8
   H2O + L-Cystine <-> NH3 + Pyruvate + Thiocysteine  (cytosol)

6. O-Acetyl-L-homoserine acetate-lyase (adding methanethiol), EC 2.5.1.49, 4.2.99.8, 4.2.99.10
   H2S + O-Acetyl-L-homoserine -> Acetate + H+ + Homocysteine  (cytosol)

7. 5-Methyltetrahydrofolate:L-homocysteine S-methyltransferase, EC 2.1.1.13, 2.1.1.14
   5-Methyltetrahydrofolate + Homocysteine -> L-Methionine + Tetrahydrofolate  (cytosol)

8. ATP:L-methione S-adenosyltransferase, EC 2.5.1.6
   H2O + ATP + L-Methionine <-> Phosphate + PPi + S-Adenosyl-L-methionine  (cytosol)

9. S-Adenosyl-L-methionine carboxy-lyase, EC 4.1.1.50
   S-Adenosyl-L-methionine + H+ -> CO2 + S-Adenosylmethioninamine  (cytosol)

10. S-Adenosylmethioninamine:putrescine 3-aminopropyltransferase, EC 2.5.1.16
   Putrescine + S-Adenosylmethioninamine -> H+ + 5-Methylthioadenosine + Spermidine  (cytosol)

11. Methylthioadenosine methylthioribohydrolase, EC 3.2.2.16, 3.2.2.9
   H2O + 5-Methylthioadenosine <-> Adenine + 5-Methylthio-D-ribose  (cytosol)

12. S-Adenosyl-L-homocysteine homocysteinylribohydrolase, EC 3.2.2.9
   H2O + S-Adenosyl-homocysteine <-> Adenine + S-Ribosylhomocysteine  (cytosol)

13. 5'-Methylthioadenosine:orthophosphate, EC 2.4.2.28
   Phosphate + H+ + 5-Methylthioadenosine <-> Adenine + methylthioribose-1-phosphate  (cytosol)

14. 5-Methylthio-5-deoxy-D-ribose-1-phosphate ketol-isomerase, EC 5.3.1.23
   methylthioribose-1-phosphate <-> methylthioribulose-1-phosphate  (cytosol)

15. S-Methyl-5-thio-D-ribulose-1-phosphate hydro-lyase, EC 4.2.1.109
   methylthioribulose-1-phosphate -> H2O + 2,3-diketo5-methylthio-1-phosphopentane  (cytosol)

16. 2,3-diketo-5-methylthiopentyl-1-phosphate enolase, EC 3.1.3.77
   2,3-diketo5-methylthio-1-phosphopentane <-> H+ + 2-Hydroxy-3-keto-5-methylthiopentenyl-1-phosphate  (cytosol)

17. 2-hydroxy-3-keto-5-methylthiopentenyl-1-phosphate phophatase, EC 3.1.3.77
   H2O + 2-Hydroxy-3-keto-5-methylthiopentenyl-1-phosphate -> Phosphate + H+ + 1,2-dihydroxy-3-keto-5-methylthiopentene  (cytosol)

18. 1,2-dihydroxy-5-(methylthio)pent-1-en-3-one:oxygen oxidoreductase, EC 1.13.11.54
   O2 + 1,2-dihydroxy-3-keto-5-methylthiopentene -> Formate + H+ + 4-methylthio 2-oxobutyrate  (cytosol)

19. 2-keto-4-methylthiobutyrate transamination, EC 2.6.1.5, 2.6.1.57
   L-Glutamate + 4-methylthio 2-oxobutyrate <-> 2-Oxoglutarate + L-Methionine  (cytosol)

20. L-Cysteine:2-oxoglutarate aminotransferase, EC 2.6.1.3, 2.6.1.1
   2-Oxoglutarate + L-Cysteine <-> L-Glutamate + Mercaptopyruvate  (cytosol)

21. L-Cysteate:2-oxoglutarate aminotransferase, EC 2.6.1.1
   2-Oxoglutarate + L-Cysteate <-> L-Glutamate + 3-Sulfopyruvate  (cytosol)

22. 3-Sulfino-L-alanine:2-oxoglutarate aminotransferase, EC 2.6.1.1
   L-Glutamate + 3-Sulfinopyruvate -> 2-Oxoglutarate + 3-Sulfinoalanine  (cytosol)

23. 3-Mercaptolactate:NAD+ oxidoreductase, EC 1.1.1.27
   NADH + H+ + Mercaptopyruvate -> NAD + 3-Mercaptolactate  (cytosol)

24. L-Methionine methanethiol-lyase (deaminating), EC 4.4.1.11
   H2O + L-Methionine <-> NH3 + 2-Oxobutyrate + MTTL  (cytosol)

25. S-Adenosylmethioninamine:putrescine 3-aminopropyltransferase, EC 2.5.1.16, 2.5.1.22
   Spermidine + S-Adenosylmethioninamine -> H+ + 5-Methylthioadenosine + Spermine  (cytosol)

26. S-Adenosyl-L-methionine:DNA (cytosine-5-)-methyltransferase, EC 2.1.1.37
   S-Adenosyl-L-methionine + DNA cytosine -> S-Adenosyl-homocysteine + H+ + DNA 5-methylcytosine  (cytosol)

27. O-Succinyl-L-homoserine succinate-lyase (adding cysteine), EC 2.5.1.48, 4.2.99.9, 2.5.1.-
   H2S + O-Succinyl-L-homoserine -> Succinate + H+ + Homocysteine  (cytosol)

28. L-Cysteine:oxygen oxidoreductase, EC 1.13.11.20
   O2 + L-Cysteine -> H+ + 3-Sulfinoalanine  (cytosol)

29. L-Serine hydro-lyase (deaminating), EC 4.3.1.17
   L-Serine <-> H2O + Dehydroalanine  (cytosol)

30. O-Succinyl-L-homoserine succinate-lyase (adding cysteine), EC 2.5.1.48, 4.2.99.9
   H2O + O-Succinyl-L-homoserine -> NH3 + Succinate + H+ + 2-Oxobutyrate  (cytosol)

31. O-Acetyl-L-homoserine acetate-lyase (adding methanethiol), EC 2.5.1.49
   H2S2O3 + O-Acetyl-L-homoserine + trdrd -> Acetate + Sulfite + Homocysteine + trdox  (cytosol)

32. L-cysteate bisulfite-lyase (deaminating), EC 4.4.1.25
   H2O + L-Cysteate -> NH3 + Pyruvate + Sulfite  (cytosol)

Subsystem: Cysteine and methionine metabolism